L-methionine biosynthesis via salvage pathway in Coffea canephora

Class: Amino-acid biosynthesis. Proteins placed by automatic annotation (unreviewed entries).

Sub-pathway: L-methionine from S-methyl-5-thio-alpha-D-ribose 1-phosphate
Step 1 of 6: S-methyl-5-thioribose-1-phosphate isomerase (EC 5.3.1.23). Genes: GSCOC_T00041548001 (A0A068U4I4)
  5-(methylsulfanyl)-alpha-D-ribose 1-phosphate = 5-(methylsulfanyl)-D-ribulose 1-phosphate [RHEA:19989]
Step 2 of 6: methylthioribulose 1-phosphate dehydratase (EC 4.2.1.109). Genes: GSCOC_T00042264001 (A0A068V2T2)
  5-(methylsulfanyl)-D-ribulose 1-phosphate = 5-methylsulfanyl-2,3-dioxopentyl phosphate + H2O [RHEA:15549]
Step 3 of 6: acireductone synthase (EC 3.1.3.77); methylthioribulose 1-phosphate dehydratase (EC 4.2.1.109). Genes: GSCOC_T00021252001 (A0A068UBJ2)
  5-methylsulfanyl-2,3-dioxopentyl phosphate + H2O = 1,2-dihydroxy-5-(methylsulfanyl)pent-1-en-3-one + phosphate [RHEA:21700]
  5-(methylsulfanyl)-D-ribulose 1-phosphate = 5-methylsulfanyl-2,3-dioxopentyl phosphate + H2O [RHEA:15549]
Step 5 of 6: acireductone dioxygenase (Ni(2+)-requiring) (EC 1.13.11.53); acireductone dioxygenase (Fe(2+)-requiring) (EC 1.13.11.54). Genes: GSCOC_T00026137001 (A0A068TUT8)
  1,2-dihydroxy-5-(methylsulfanyl)pent-1-en-3-one + O2 = 3-(methylsulfanyl)propanoate + CO + formate + 2 H(+) [RHEA:14161]
  1,2-dihydroxy-5-(methylsulfanyl)pent-1-en-3-one + O2 = 4-methylsulfanyl-2-oxobutanoate + formate + 2 H(+) [RHEA:24504]
Step 5 of 6: acireductone dioxygenase (Fe(2+)-requiring) (EC 1.13.11.54); acireductone dioxygenase (Ni(2+)-requiring) (EC 1.13.11.53). Genes: GSCOC_T00026136001 (A0A068TSV0)
  1,2-dihydroxy-5-(methylsulfanyl)pent-1-en-3-one + O2 = 4-methylsulfanyl-2-oxobutanoate + formate + 2 H(+) [RHEA:24504]
  1,2-dihydroxy-5-(methylsulfanyl)pent-1-en-3-one + O2 = 3-(methylsulfanyl)propanoate + CO + formate + 2 H(+) [RHEA:14161]
